Nucleotide excision repair - Lysobacter antibioticus ATCC 29479
KEGG pathway laq03420
Organism: Lysobacter antibioticus ATCC 29479 (Prokaryotes > Bacteria > other Gammaproteobacteria > Lysobacter)
The steps and any description are KEGG's general ones. This genome's genes are matched to them by orthology.
Class: Genetic Information Processing > Replication and repair

Genes
* mfd (GLA29479_3875): transcription-repair coupling factor [K03723; EC 5.6.2.4]
* uvrA (GLA29479_1525): excinuclease ABC, A subunit [K03701]
* uvrA (GLA29479_5146): excinuclease ABC, A subunit [K03701]
* uvrB (GLA29479_4260): excinuclease ABC, B subunit [K03702]
* uvrC (GLA29479_1622): excinuclease ABC, C subunit [K03703]
* uvrD (GLA29479_4054): DNA helicase II [K03657; EC 5.6.2.4]
* GLA29479_5076: hypothetical protein [K03657; EC 5.6.2.4]
* GLA29479_5115: hypothetical protein [K03657; EC 5.6.2.4]
* polA (GLA29479_4048): DNA polymerase I family protein [K02335; EC 2.7.7.7]
* GLA29479_1182: NAD-dependent DNA ligase OB-fold domain protein [K01972; EC 6.5.1.2]
